Katnal1
Organism: Mus musculus (translated from human by orthology)
Evidence: text mining, prediction, high-throughput screens or automatic expansion of pathway diagrams; not curated as such by hand
Identifier: Q8K0T4
Protein name: Katanin p60 ATPase-containing subunit A-like 1

Text-mined or predicted regulation:
- Runx1 regulates transcription of Katnal1 [PAZAR, DoRothEA confidence D; PMID 20019798]
- Transcription factors without a cited paper, each regulates transcription of Katnal1: Bach1 [ReMap, DoRothEA confidence D]; Cebpa, E2f1, Egr1, Esr1, Ets1, Fos, Foxa1, Gata2, Gata3, Hnf4a, Prdm14, Sox2, Stat1, Tfap2c [PAZAR, DoRothEA confidence D]; Ctcf [ENCODE-distal, PAZAR, DoRothEA confidence D]; Mitf [ARACNe-GTEx, PAZAR, DoRothEA confidence D]; Nanog, Rad21, Yy1 [ENCODE-distal]